LPS lipid A biosynthesis in Thiohalospira halophila DSM 15071

Class: Bacterial outer membrane biogenesis. Proteins placed by automatic annotation (unreviewed entries).

Member: UDP-N-acetylglucosamine diphosphorylase (EC 2.7.7.23); glucosamine-1-phosphate N-acetyltransferase (EC 2.3.1.157). Genes: glmU (SAMN05660831_01440, A0A1I1RFL9)
  N-acetyl-alpha-D-glucosamine 1-phosphate + UTP + H(+) = UDP-N-acetyl-alpha-D-glucosamine + diphosphate [RHEA:13509]
  alpha-D-glucosamine 1-phosphate + acetyl-CoA = N-acetyl-alpha-D-glucosamine 1-phosphate + CoA + H(+) [RHEA:13725]
Member: UDP-3-O-(3-hydroxymyristoyl)glucosamine N-acyltransferase (EC 2.3.1.191). Genes: lpxD (SAMN05660831_00697, A0A1I1PJ11)
  a UDP-3-O-[(3R)-3-hydroxyacyl]-alpha-D-glucosamine + a (3R)-hydroxyacyl-[ACP] = a UDP-2-N,3-O-bis[(3R)-3-hydroxyacyl]-alpha-D-glucosamine + holo-[ACP] + H(+) [RHEA:53836]
Member: lipid-A-disaccharide synthase (EC 2.4.1.182). Genes: lpxB (SAMN05660831_00694, A0A1I1PLK9)
  a lipid X + a UDP-2-N,3-O-bis[(3R)-3-hydroxyacyl]-alpha-D-glucosamine = a lipid A disaccharide + UDP + H(+) [RHEA:67828]
